Pentose phosphate pathway in unclassified Anaeroplasmataceae (metagenomic species pangenome msp_1367)
Subsystem of Gut microbiome atlas model msp_1367, a genome-scale metabolic model of unclassified Anaeroplasmataceae (metagenomic species pangenome msp_1367). It holds 9 reactions.
The model file names no subsystems; reactions are grouped by the subsystem or pathway that their identifiers have in BiGG, VMH, KEGG or MetaCyc, so a group may be only a fragment of its pathway.

1. ATP:D-ribose 5-phosphotransferase, EC 2.7.1.15
   ATP + D-Ribose => ADP + ribose-5-phosphate  (cytosol)

2. ATP:D-ribose-5-phosphate pyrophosphotransferase, EC 2.7.6.1
   ATP + ribose-5-phosphate => AMP + PRPP  (cytosol)

3. D-Ribose-5-phosphate ketol-isomerase, EC 5.3.1.6
   ribose-5-phosphate <=> D-Ribulose5-phosphate  (cytosol)

4. D-Ribulose-5-phosphate 3-epimerase, EC 5.1.3.1
   D-Ribulose5-phosphate <=> D-Xylulose5-phosphate  (cytosol)

5. D-Ribose 1,5-phosphomutase, EC 5.4.2.2, 5.4.2.7
   Ribose 1-phosphate <=> ribose-5-phosphate  (cytosol)

6. 2-Deoxy-D-ribose 1-phosphate 1,5-phosphomutase, EC 5.4.2.7
   deoxyribose-1-phosphate <=> deoxyribose-5-phosphate  (cytosol)

7. 2-Deoxy-D-ribose-5-phosphate acetaldehyde-lyase, EC 4.1.2.4
   deoxyribose-5-phosphate <=> Acetaldehyde + Glyceraldehyde3-phosphate  (cytosol)

8. Sedoheptulose-7-phosphate:D-glyceraldehyde-3-phosphate, EC 2.2.1.1
   Glyceraldehyde3-phosphate + Sedoheptulose7-phosphate => ribose-5-phosphate + D-Xylulose5-phosphate  (cytosol)

9. Deoxyribokinase, EC 2.7.1.15
   ADP + deoxyribose-5-phosphate <=> ATP + Thyminose  (cytosol)